Alanine, aspartate and glutamate metabolism - Proteus mirabilis BB2000
KEGG pathway pmib00250
Organism: Proteus mirabilis BB2000 (Prokaryotes > Bacteria > Enterobacteria > Proteus)
Genes are placed on KEGG's reference pathway by orthology. The organism may not use every step.
Class: Metabolism > Amino acid metabolism

## GABA (gamma-Aminobutyrate) shunt (module M00027, partly present)
(1) L-Glutamate => 4-Aminobutanoate. L-Glutamate <=> 4-Aminobutanoate + CO2 (R00261, EC 4.1.1.15). Catalysed by glutamate decarboxylase: gadB (BB2000_1435).
(2) 4-Aminobutanoate <=> Succinate semialdehyde. Reaction R01648 or R10178. No gene is listed for this step.
(3) Succinate semialdehyde => Succinate. Succinate semialdehyde + NAD+ + H2O <=> Succinate + NADH + H+ (R00713, EC 1.2.1.16). Catalysed by succinate-semialdehyde dehydrogenase / glutarate-semialdehyde dehydrogenase: gabD (BB2000_3423). Alternatively: Succinate semialdehyde + NADP+ + H2O <=> Succinate + NADPH + H+ (R00714, EC 1.2.1.16, 1.2.1.79). Catalysed by succinate-semialdehyde dehydrogenase / glutarate-semialdehyde dehydrogenase: gabD.

## Further reactions
  L-Glutamate <=> Ammonia + 2-Oxoglutarate. L-Glutamate + NADP+ + H2O <=> 2-Oxoglutarate + Ammonia + NADPH + H+ (R00248, EC 1.4.1.13, 1.4.1.4). Catalysed by glutamate dehydrogenase (NADP+): gdhA (BB2000_3022); glutamate synthase (NADPH) large chain: gltB (BB2000_0120); glutamate synthase (NADPH) small chain: gltD (BB2000_0119).
  L-Glutamine + 2-Oxoglutarate => L-Glutamate. 2 L-Glutamate + NADP+ <=> L-Glutamine + 2-Oxoglutarate + NADPH + H+ (R00114, EC 1.4.1.13). Catalysed by glutamate synthase (NADPH) large chain: gltB; glutamate synthase (NADPH) small chain: gltD.
  L-Glutamate => L-Glutamine. ATP + L-Glutamate + Ammonia <=> ADP + Orthophosphate + L-Glutamine (R00253, EC 6.3.1.2). Catalysed by glutamine synthetase: glnA (BB2000_2892).
  L-Glutamine => Ammonia + L-Glutamate. L-Glutamine + H2O <=> L-Glutamate + Ammonia (R00256, EC 3.5.1.2, 6.3.5.5). Catalysed by glutaminase: glsA (BB2000_0461); carbamoyl-phosphate synthase large subunit: carB (BB2000_0187); carbamoyl-phosphate synthase small subunit: carA (BB2000_0186).
  L-Glutamine => Carbamoyl phosphate. 2 ATP + L-Glutamine + HCO3- + H2O <=> 2 ADP + Orthophosphate + L-Glutamate + Carbamoyl phosphate (R00575, EC 6.3.5.5). Catalysed by carbamoyl-phosphate synthase large subunit: carB; carbamoyl-phosphate synthase small subunit: carA.
  L-Glutamine => D-Glucosamine 6-phosphate. L-Glutamine + D-Fructose 6-phosphate <=> L-Glutamate + D-Glucosamine 6-phosphate (R00768, EC 2.6.1.16). Catalysed by glutamine---fructose-6-phosphate transaminase (isomerizing): glmS (BB2000_3083).
  L-Glutamine => 5-Phosphoribosylamine. 5-Phosphoribosylamine + Diphosphate + L-Glutamate <=> L-Glutamine + 5-Phospho-alpha-D-ribose 1-diphosphate + H2O (R01072, EC 2.4.2.14). Catalysed by amidophosphoribosyltransferase: purF (BB2000_1890).
  (S)-1-Pyrroline-5-carboxylate <=> L-Glutamate. (S)-1-Pyrroline-5-carboxylate + NAD+ + 2 H2O <=> L-Glutamate + NADH + H+ (R00707, EC 1.2.1.88). Catalysed by RHH-type transcriptional regulator, proline utilization regulon repressor / proline dehydrogenase / delta 1-pyrroline-5-carboxylate dehydrogenase: putA (BB2000_1708).
  (S)-1-Pyrroline-5-carboxylate <=> L-Glutamate. (S)-1-Pyrroline-5-carboxylate + NADP+ + 2 H2O <=> L-Glutamate + NADPH + H+ (R00708, EC 1.2.1.88). Catalysed by RHH-type transcriptional regulator, proline utilization regulon repressor / proline dehydrogenase / delta 1-pyrroline-5-carboxylate dehydrogenase: putA.
  L-Alanine <=> Pyruvate. L-Alanine + 2-Oxoglutarate <=> Pyruvate + L-Glutamate (R00258, EC 2.6.1.2). Catalysed by alanine-synthesizing transaminase: BB2000_1871.
  L-Aspartate <=> Oxaloacetate. L-Aspartate + 2-Oxoglutarate <=> Oxaloacetate + L-Glutamate (R00355, EC 2.6.1.1). Catalysed by aspartate aminotransferase: aspC (BB2000_0834).
  L-Aspartate => L-Asparagine. ATP + L-Aspartate + Ammonia <=> AMP + Diphosphate + L-Asparagine (R00483, EC 6.3.1.1). Catalysed by aspartate--ammonia ligase: asnA (BB2000_3067).
  L-Asparagine => L-Aspartate. L-Asparagine + H2O <=> L-Aspartate + Ammonia (R00485, EC 3.5.1.1). Catalysed by L-asparaginase: ansB (BB2000_0780), ansA (BB2000_1533); L-asparaginase / beta-aspartyl-peptidase: BB2000_1230.
  L-Aspartate => Fumarate. L-Aspartate <=> Fumarate + Ammonia (R00490, EC 4.3.1.1). Catalysed by aspartate ammonia-lyase: aspA (BB2000_2615).
  L-Aspartate <=> L-Asparagine. ATP + L-Aspartate + L-Glutamine + H2O <=> AMP + Diphosphate + L-Asparagine + L-Glutamate (R00578, EC 6.3.5.4). Catalysed by asparagine synthase (glutamine-hydrolysing): BB2000_3204.
  L-Aspartate => N6-(1,2-Dicarboxyethyl)-AMP. GTP + IMP + L-Aspartate <=> GDP + Orthophosphate + N6-(1,2-Dicarboxyethyl)-AMP (R01135, EC 6.3.4.4). Catalysed by adenylosuccinate synthase: purA (BB2000_3409).
  N6-(1,2-Dicarboxyethyl)-AMP => Fumarate. N6-(1,2-Dicarboxyethyl)-AMP <=> Fumarate + AMP (R01083, EC 4.3.2.2). Catalysed by adenylosuccinate lyase: BB2000_2994, purB (BB2000_1007).
  L-Aspartate => N-Carbamoyl-L-aspartate. Carbamoyl phosphate + L-Aspartate <=> Orthophosphate + N-Carbamoyl-L-aspartate (R01397, EC 2.1.3.2). Catalysed by aspartate carbamoyltransferase catalytic subunit: pyrB (BB2000_3495); aspartate carbamoyltransferase regulatory subunit: pyrI (BB2000_3494).
  L-Aspartate => N-(L-Arginino)succinate. ATP + L-Citrulline + L-Aspartate <=> AMP + Diphosphate + N-(L-Arginino)succinate (R01954, EC 6.3.4.5). Catalysed by argininosuccinate synthase: argG (BB2000_3257).
  N-(L-Arginino)succinate => Fumarate. N-(L-Arginino)succinate <=> Fumarate + L-Arginine (R01086, EC 4.3.2.1). Catalysed by argininosuccinate lyase: argH (BB2000_3258).
